Pyridoxal 5'-phosphate salvage in Actinomadura geliboluensis

Class: Cofactor metabolism. Proteins placed by automatic annotation (unreviewed entries).

Sub-pathway: pyridoxal 5'-phosphate from pyridoxine 5'-phosphate
Step 1 of 1: pyridoxal 5'-phosphate synthase (EC 1.4.3.5). Genes: pdxH (ETD96_34900, A0A5S4G9V6)
  pyridoxine 5'-phosphate + O2 = pyridoxal 5'-phosphate + H2O2 [RHEA:15149]
  pyridoxamine 5'-phosphate + O2 + H2O = pyridoxal 5'-phosphate + H2O2 + NH4(+) [RHEA:15817]
